MapMan bin: Cytoskeleton organisation > microfilament network > actin polymerisation > SCAR/WAVE ARP2/3-activating complex > component BRK1
Species: Actinidia chinensis
Database: MapMan bin assignment (PLAZA 5.0)
Identifier: 20.2.2.2.3
Parent bin: Cytoskeleton organisation > microfilament network > actin polymerisation > SCAR/WAVE ARP2/3-activating complex

Genes assigned to this bin (3):
- Actinidia16395
- Actinidia22784
- Actinidia36375
